DNA damage response > nucleotide excision repair (NER) > multi-functional TFIIh complex > CAK kinase module
Carpinus fangiana, MapMan bin assignment (PLAZA 5.0)

Identifier: 14.6.3.1
Parent bin: DNA damage response > nucleotide excision repair (NER) > multi-functional TFIIh complex
Child terms with annotated genes: DNA damage response > nucleotide excision repair (NER) > multi-functional TFIIh complex > CAK kinase module > scaffolding subunit TFB3 (1); DNA damage response > nucleotide excision repair (NER) > multi-functional TFIIh complex > CAK kinase module > cyclin-dependent kinase subunit (1)

DNA damage response > nucleotide excision repair (NER) > multi-functional TFIIh complex > CAK kinase module > scaffolding subunit TFB3 (1):
- Cfa020788

DNA damage response > nucleotide excision repair (NER) > multi-functional TFIIh complex > CAK kinase module > cyclin-dependent kinase subunit (1):
Cfa000697
